Response to salinity

Organism: Quercus lobata
Source: Plant Reactome R-QLO-9638808

Inferred computationally, by protein orthology, from the curated rice pathway; names of forms and residue numbers follow that pathway's proteins.

Parent pathway: Responses to stimuli: abiotic stimuli and stresses
Sub-pathways:
- Abscisic acid (ABA) mediated signaling
- TF network involved in salinity response

Members (sub-pathways included) (25): ABI2, ABI5, CPK6, LOC115955826, LOC115957612, LOC115960736, LOC115962083, LOC115962996, LOC115968284, LOC115969244, LOC115971548, LOC115975924, LOC115976904, LOC115982679, LOC115988410, LOC115989416, LOC115994936, MPK16, MPK3, NAP, OZS1, QL01p028002, QL04p012200, QL06p048226, WRKY49